A KEGG organism pathway
Organism: Cryptococcus deneoformans JEC21 (Eukaryotes > Fungi > Basidiomycetes > Tremellomycetes)
The steps and any description are KEGG's general ones. This genome's genes are matched to them by orthology.

Reaction sequence 1 (genes listed for only part of it)
(1) L-Lysine => N6-(L-1,3-Dicarboxypropyl)-L-lysine. N6-(L-1,3-Dicarboxypropyl)-L-lysine + NADP+ + H2O <=> L-Lysine + 2-Oxoglutarate + NADPH + H+ (R00716, EC 1.5.1.8). Catalysed by alpha-aminoadipic semialdehyde synthase: CNA02370.
(2) N6-(L-1,3-Dicarboxypropyl)-L-lysine <=> L-2-Aminoadipate 6-semialdehyde. N6-(L-1,3-Dicarboxypropyl)-L-lysine + NAD+ + H2O <=> L-Glutamate + L-2-Aminoadipate 6-semialdehyde + NADH + H+ (R02313, EC 1.5.1.9). Catalysed by alpha-aminoadipic semialdehyde synthase: CNA02370.
(3) L-2-Aminoadipate 6-semialdehyde => L-2-Aminoadipate. L-2-Aminoadipate 6-semialdehyde + NAD+ + H2O <=> L-2-Aminoadipate + NADH + H+ (R03102, EC 1.2.1.31). Catalysed by aldehyde dehydrogenase family 7 member A1: CNA07130. Alternatively: L-2-Aminoadipate 6-semialdehyde + NADP+ + H2O <=> L-2-Aminoadipate + NADPH + H+ (R03103, EC 1.2.1.31). Catalysed by aldehyde dehydrogenase family 7 member A1: CNA07130.
(4) L-2-Aminoadipate <=> 2-Oxoadipate. Reaction R01939. No gene is listed for this step.
(5) 2-Oxoadipate + Enzyme N6-(lipoyl)lysine => [Dihydrolipoyllysine-residue succinyltransferase] S-glutaryldihydrolipoyllysine. Reaction R01940 or R13166 then R13167. No gene is listed for this step.
(6) [Dihydrolipoyllysine-residue succinyltransferase] S-glutaryldihydrolipoyllysine => Glutaryl-CoA. Glutaryl-CoA + Enzyme N6-(dihydrolipoyl)lysine <=> CoA + [Dihydrolipoyllysine-residue succinyltransferase] S-glutaryldihydrolipoyllysine (R02571, EC 2.3.1.61). Catalysed by 2-oxoglutarate dehydrogenase E2 component (dihydrolipoamide succinyltransferase): CNB00990.
* Alternative to steps 5-6: 2-Oxoadipate => Glutaryl-CoA. 2-Oxoadipate + CoA + NAD+ <=> Glutaryl-CoA + CO2 + NADH + H+ (R01933, EC 1.2.1.-). Catalysed by dihydrolipoyl dehydrogenase: CND05840; 2-oxoglutarate dehydrogenase E2 component (dihydrolipoamide succinyltransferase): CNB00990.
(7) New starting compound: Enzyme N6-(dihydrolipoyl)lysine => Enzyme N6-(lipoyl)lysine. Enzyme N6-(dihydrolipoyl)lysine + NAD+ <=> Enzyme N6-(lipoyl)lysine + NADH + H+ (R07618, EC 1.8.1.4). Catalysed by dihydrolipoyl dehydrogenase: CND05840.
(8) From the product of step 6: Glutaryl-CoA => Crotonoyl-CoA. Glutaryl-CoA + Electron-transferring flavoprotein <=> Crotonoyl-CoA + Reduced electron-transferring flavoprotein + CO2 (R02488, EC 1.3.8.6). Catalysed by glutaryl-CoA dehydrogenase: CNG03020.
(9) Crotonoyl-CoA => (S)-3-Hydroxybutanoyl-CoA. (S)-3-Hydroxybutanoyl-CoA <=> Crotonoyl-CoA + H2O (R03026, EC 4.2.1.17). Catalysed by enoyl-CoA hydratase: CNI00240.
(10) (S)-3-Hydroxybutanoyl-CoA <=> Acetoacetyl-CoA. (S)-3-Hydroxybutanoyl-CoA + NAD+ <=> Acetoacetyl-CoA + NADH + H+ (R01975, EC 1.1.1.35). Catalysed by 3-hydroxyacyl-CoA dehydrogenase: CNH00460, CNI02410, CNC03600.

Further reactions
* 5-Oxopentanoate <=> Glutarate. 5-Oxopentanoate + NAD+ + H2O <=> Glutarate + NADH + H+ (R02401, EC 1.2.1.20). Catalysed by succinate-semialdehyde dehydrogenase / glutarate-semialdehyde dehydrogenase: CNI00900, CND01570.
* Acetoacetyl-CoA => Acetyl-CoA. 2 Acetyl-CoA <=> CoA + Acetoacetyl-CoA (R00238, EC 2.3.1.9). Catalysed by acetyl-CoA C-acetyltransferase: CNC05280.
* L-Lysine => N6-(L-1,3-Dicarboxypropyl)-L-lysine. N6-(L-1,3-Dicarboxypropyl)-L-lysine + NAD+ + H2O <=> L-Lysine + 2-Oxoglutarate + NADH + H+ (R00715, EC 1.5.1.7). Catalysed by saccharopine dehydrogenase (NAD+, L-lysine forming): CND06290.
* N6-(L-1,3-Dicarboxypropyl)-L-lysine <=> L-2-Aminoadipate 6-semialdehyde. N6-(L-1,3-Dicarboxypropyl)-L-lysine + NADP+ + H2O <=> L-Glutamate + L-2-Aminoadipate 6-semialdehyde + NADPH + H+ (R02315, EC 1.5.1.10). Catalysed by spermidine synthase / saccharopine dehydrogenase (NADP+, L-glutamate-forming): CNG01150.
* L-Pipecolate => (S)-2,3,4,5-Tetrahydropyridine-2-carboxylate. L-Pipecolate + Oxygen <=> (S)-2,3,4,5-Tetrahydropyridine-2-carboxylate + Hydrogen peroxide (R02204, EC 1.5.3.7). Catalysed by sarcosine oxidase / L-pipecolate oxidase: CNB00220, CNL06690, CNN00040, CNL05050, CNC05930.
* Protein lysine => Protein N6-methyl-L-lysine. Protein lysine + S-Adenosyl-L-methionine <=> Protein N6-methyl-L-lysine + S-Adenosyl-L-homocysteine (R03875, EC 2.1.1.354, 2.1.1.355, 2.1.1.357, 2.1.1.359, 2.1.1.360). Catalysed by [histone H3]-lysine9 N-trimethyltransferase SUV39H: CNH00720; [histone H3]-lysine4 N-trimethyltransferase SETD1: CND03610; [histone H3]-lysine79 N-trimethyltransferase: CNK02230; [histone H3]-lysine36 N-dimethyltransferase SETMAR: CNH00900; [histone H3]-lysine36 N-trimethyltransferase: CNG03810.
* Protein N6-methyl-L-lysine => Protein N6,N6-dimethyl-L-lysine. S-Adenosyl-L-methionine + Protein N6-methyl-L-lysine <=> S-Adenosyl-L-homocysteine + Protein N6,N6-dimethyl-L-lysine (R04866, EC 2.1.1.354, 2.1.1.355, 2.1.1.357, 2.1.1.359, 2.1.1.360, 2.1.1.362). Catalysed by [histone H3]-lysine9 N-trimethyltransferase SUV39H: CNH00720; [histone H3]-lysine4 N-trimethyltransferase SETD1: CND03610; [histone H3]-lysine79 N-trimethyltransferase: CNK02230; [histone H4]-N-methyl-L-lysine20 N-methyltransferase: CNC03710; [histone H3]-lysine36 N-dimethyltransferase SETMAR: CNH00900; [histone H3]-lysine36 N-trimethyltransferase: CNG03810.
* Protein N6,N6-dimethyl-L-lysine => Protein N6,N6,N6-trimethyl-L-lysine. S-Adenosyl-L-methionine + Protein N6,N6-dimethyl-L-lysine <=> S-Adenosyl-L-homocysteine + Protein N6,N6,N6-trimethyl-L-lysine (R04867, EC 2.1.1.354, 2.1.1.355, 2.1.1.359, 2.1.1.360). Catalysed by [histone H3]-lysine9 N-trimethyltransferase SUV39H: CNH00720; [histone H3]-lysine4 N-trimethyltransferase SETD1: CND03610; [histone H3]-lysine79 N-trimethyltransferase: CNK02230; [histone H3]-lysine36 N-trimethyltransferase: CNG03810.
* N6,N6,N6-Trimethyl-L-lysine => (3S)-3-Hydroxy-N6,N6,N6-trimethyl-L-lysine. N6,N6,N6-Trimethyl-L-lysine + 2-Oxoglutarate + Oxygen <=> (3S)-3-Hydroxy-N6,N6,N6-trimethyl-L-lysine + Succinate + CO2 (R03451, EC 1.14.11.8). Catalysed by trimethyllysine dioxygenase: CNF02980.
* 4-Trimethylammoniobutanal => 4-Trimethylammoniobutanoate. 4-Trimethylammoniobutanal + NAD+ + H2O <=> 4-Trimethylammoniobutanoate + NADH + H+ (R03283, EC 1.2.1.3). Catalysed by aldehyde dehydrogenase (NAD+): CNM00220, CNM00290, CND02060, CNL05070, CNF03900; aldehyde dehydrogenase family 7 member A1: CNA07130.
* 4-Trimethylammoniobutanoate => Carnitine. 4-Trimethylammoniobutanoate + 2-Oxoglutarate + Oxygen <=> Carnitine + Succinate + CO2 (R02397, EC 1.14.11.1). Catalysed by gamma-butyrobetaine dioxygenase: CNA03910.

This pathway is Lysine degradation - Cryptococcus deneoformans JEC21.
KEGG pathway cne00310
Class: Metabolism > Amino acid metabolism
